EMBL GEMs Desulfopila aestuarii DSM 18488: Cysteine Metabolism
Organism: Desulfopila aestuarii DSM 18488
10 reactions and 15 genes.
The model file names no subsystems; reactions are grouped by the subsystem or pathway that their identifiers have in BiGG, VMH, KEGG or MetaCyc, so a group may be only a fragment of its pathway.

1. Alanyl aminopeptidase (cys-gly) (AMPTASECG), EC 3.4.13.18
   Cys-Gly + H2O → L-Cysteine + Glycine  (cytosol)
   Genes: WP_073612422.1 or WP_073613022.1 or WP_073614881.1

2. Cysteine Desulfhydrase (CYSDS), EC 4.4.1.8
   L-Cysteine + H2O → Hydrogen sulfide + Ammonium + Pyruvate  (cytosol)
   Genes: WP_073613208.1 or WP_073614677.1 or WP_073615506.1

3. Cysteine synthase (CYSS), EC 2.5.1.65
   O-Acetyl-L-serine + Hydrogen sulfide → Acetate + L-Cysteine + H+  (cytosol)
   Genes: WP_073615157.1 or WP_073615160.1

4. Sulfate adenyltransferase (SADT2), EC 2.7.7.4
   ATP + GTP + H2O + Sulfate → Adenosine 5'-phosphosulfate + GDP + Phosphate + Diphosphate  (cytosol)
   Genes: WP_073612296.1

5. Adenylyl-sulfate kinase (ADSK), EC 2.7.1.25
   Adenosine 5'-phosphosulfate + ATP → ADP + H+ + 3'-Phosphoadenylyl sulfate  (cytosol)
   Genes: WP_073612659.1

6. Phosphoadenylyl-sulfate reductase (thioredoxin) (PAPSR), EC 1.8.4.8
   3'-Phosphoadenylyl sulfate + Reduced thioredoxin → 2 H+ + Adenosine 3',5'-bisphosphate + Sulfite + Oxidized thioredoxin  (cytosol)
   Genes: WP_073612695.1 or WP_073613387.1

7. 3',5'-bisphosphate nucleotidase (BPNT), EC 3.1.3.7
   H2O + Adenosine 3',5'-bisphosphate → AMP + Phosphate  (cytosol)
   Genes: WP_073611526.1

8. Sulfite reductase  NADPH2 (SULR), EC 1.8.1.2
   5 H+ + 3 NADPH + Sulfite → 3 H2O + Hydrogen sulfide + 3 NADP+  (cytosol)

9. Serine O-acetyltransferase (SERAT), EC 2.3.1.30
   Acetyl-CoA + L-Serine ⇌ O-Acetyl-L-serine + CoA  (cytosol)
   Genes: WP_073615158.1

10. O-acetyl-L-serine sulfhydrylase (SLCYSS), EC 2.5.1.47
   O-Acetyl-L-serine + Thiosulfate → Acetate + S-Sulfo-L-cysteine  (cytosol)
   Genes: WP_073615061.1

Genes: WP_073612659.1, WP_073612422.1, WP_073613022.1, WP_073614881.1, WP_073611526.1, WP_073613208.1, WP_073614677.1, WP_073615506.1, WP_073615157.1, WP_073615160.1, WP_073612695.1, WP_073613387.1, WP_073612296.1, WP_073615158.1, WP_073615061.1